A KEGG organism pathway
Organism: Manis javanica (Malayan pangolin) (Eukaryotes > Animals > Mammals > Pholidota)
The steps and any description are KEGG's general ones. This genome's genes are matched to them by orthology.

[Interactions and regulation (reference wiring, genes placed by orthology)]
- Ethanol inhibits GRIN1 group (GRIN1, GRIN2A, GRIN2B, GRIN2C, GRIN2D, GRIN3A, GRIN3B).
- HDAC1 group (HDAC1, HDAC2, HDAC3, HDAC4, HDAC5, HDAC6, HDAC7, HDAC8, HDAC9, HDAC10, HDAC11) binds the complex of H2AC1 group (H2AC1, H2AC21, H2AJ, MACROH2A2, H2AX, H2AZ1, H2AC25, MACROH2A1, 108387413 [H2A], 108387974 [H2A], 108389144 [H2A], 108389356 [H2A], 108399806 [H2A], 108400173 [H2A], 108400176 [H2A], 108400177 [H2A], 108400180 [H2A], 108400702 [H2A], 108404364 [H2A], 118973175 [H2A]) + H2BC21 group (H2BC21, H2BK1, 108383716 [H2B], 108387973 [H2B], 108396296 [H2B], 108396300 [H2B], 108396925 [H2B], 108400169 [H2B], 108400171 [H2B], 108400178 [H2B], 108400179 [H2B], 108400184 [H2B], 108400187 [H2B], 108400704 [H2B], 108409966 [H2B], 118969036 [H2B], 118969037 [H2B], 118973179 [H2B]).
- HAT1 binds the complex of 108386282 [H4] group (108386282 [H4], 108387975 [H4], 108400167 [H4], 108400175 [H4], 108400700 [H4], 108405585 [H4], 118968404 [H4]) + H3-4 group (H3-4, H3C3, H3-3A, H3C1, H3-3B, 108396298 [H3], 108396927 [H3], 118968406 [H3]).
- Dopamine activates DRD2 and DRD1.
- DRD2 activates GNAI1 group (GNAI1, GNAI3, GNAI2, GNAO1, GNB1, GNB2, GNB3, GNB4, GNB5, GNG2, GNG3, GNG4, GNG5, GNG7, GNG8, GNG10, GNG11, GNG14, GNG12, GNG13, GNGT1, GNGT2).
- GNAI1 group activates ADCY5.
- ADCY5 activates 3',5'-Cyclic AMP.
- 3',5'-Cyclic AMP activates PRKACB.
- PRKACB activates CREB1 group (CREB1, ATF2, ATF4, CREB3L3, CREB3L2, CREB3L1, CREB3, CREB3L4, CREB5, ATF6B) by phosphorylation.
- CREB1 group induces expression of CRH/108400716 [CRH], NPY and BDNF.
- BDNF activates NTRK2.
- DRD1 activates 108406177 [GNAS]/108406179 [GNAS]/118970338 [GNAS].
- 108406177 [GNAS]/108406179 [GNAS]/118970338 [GNAS] activates ADCY5.
- Ethanol inhibits SLC29A3/SLC29A2/SLC29A1.
- Adenosine activates ADORA2A/ADORA2B.
- ADORA2A/ADORA2B activates 108406177 [GNAS]/108406179 [GNAS]/118970338 [GNAS].
- SOS1/SOS2 activates HRAS group (HRAS, KRAS, NRAS, 118967667 [HRAS], 140842982 [HRAS], 140843067 [HRAS]).
- HRAS group activates ARAF group (ARAF, BRAF, RAF1, 108394305 [BRAF]).
- ARAF group activates MAP2K1 by phosphorylation.
- MAP2K1 activates MAPK3/MAPK1 by phosphorylation.
- MAPK3/MAPK1 indirectly induces expression of PDYN.
- CALML6 group (CALML6, CALM1, CALM2, CALM3, CALML4, 108383704 [CALM], 140847875 [CALM], 140847877 [CALM]) activates CAMKK1/CAMKK2 and HRAS group.
- MAPK3/MAPK1 indirectly activates CREB1 group.
- CREB1 group induces expression of FOSB.
- CAMKK1/CAMKK2 activates CAMK4.
- CAMK4 activates CREB1 group by phosphorylation.
- PKIA inhibits PRKACB.
- PRKACB activates PPP1R1B and GRIN1 group by phosphorylation.
- PPP1R1B inhibits PPP1CA/PPP1CC/PPP1CB.
- PPP1CA/PPP1CC/PPP1CB inhibits GRIN1 group by dephosphorylation.

[Genes]
- MAOA (108383239): amine oxidase [flavin-containing] A isoform X1 [K00274; EC 1.4.3.4]
- MAOB (108400916): amine oxidase [flavin-containing] B isoform X1 [K00274; EC 1.4.3.4]
- TH (108402611): tyrosine 3-monooxygenase [K00501; EC 1.14.16.2]
- CAMKK1 (108404163): calcium/calmodulin-dependent protein kinase kinase 1 isoform X2 [K00908; EC 2.7.11.17]
- DDC (108409738): aromatic-L-amino-acid decarboxylase isoform X1 [K01593; EC 4.1.1.28, 4.1.1.105]
- 108383704: calmodulin-A-like [K02183]
- CALML6 (108386142): LOW QUALITY PROTEIN: calmodulin-like protein 6 [K02183]
- CALM1 (108389026): calmodulin-1 [K02183]
- CALM2 (108391461): calmodulin-2 [K02183]
- CALM3 (108406136): calmodulin-3 [K02183]
- CALML4 (108406654): calmodulin-like protein 4 isoform X1 [K02183]
- 140847875: calmodulin [K02183]
- 140847877: calmodulin [K02183]
- HRAS (108408627): GTPase HRas isoform X1 [K02833]
- 118967667: GTPase HRas-like isoform X1 [K02833]
- 140842982: GTPase HRas [K02833]
- 140843067: GTPase HRas [K02833]
- SOS1 (108385648): son of sevenless homolog 1 isoform X1 [K03099]
- SOS2 (108391894): son of sevenless homolog 2 isoform X1 [K03099]
- DRD1 (108397515): D(1A) dopamine receptor [K04144]
- DRD2 (108409056): D(2) dopamine receptor isoform X1 [K04145]
- ADORA2A (108398879): adenosine receptor A2a [K04266]
- ADORA2B (108403987): adenosine receptor A2b isoform X1 [K04267]
- PRKACB (108408343): cAMP-dependent protein kinase catalytic subunit beta isoform X1 [K04345; EC 2.7.11.11]
- GNG14 (108399649): LOW QUALITY PROTEIN: putative guanine nucleotide-binding protein G(I)/G(S)/G(O) subunit gamma-14 [K04347]
- GNG12 (108404891): guanine nucleotide-binding protein G(I)/G(S)/G(O) subunit gamma-12 [K04347]
- BDNF (108401589): neurotrophic factor BDNF precursor form isoform X1 [K04355]
- NTRK2 (108400418): BDNF/NT-3 growth factors receptor isoform X1 [K04360; EC 2.7.10.1]
- GRB2 (108400653): growth factor receptor-bound protein 2 [K04364]
- BRAF (108387830): serine/threonine-protein kinase B-raf isoform X1 [K04365; EC 2.7.11.1]
- 108394305: LOW QUALITY PROTEIN: serine/threonine-protein kinase B-raf-like [K04365; EC 2.7.11.1]
- RAF1 (108394341): RAF proto-oncogene serine/threonine-protein kinase isoform X1 [K04366; EC 2.7.11.1]
- MAP2K1 (108392139): dual specificity mitogen-activated protein kinase kinase 1 isoform X1 [K04368; EC 2.7.12.2]
- MAPK3 (108398454): mitogen-activated protein kinase 3 [K04371; EC 2.7.11.24]
- MAPK1 (108400663): mitogen-activated protein kinase 1 isoform X1 [K04371; EC 2.7.11.24]
- ATF4 (108397369): cyclic AMP-dependent transcription factor ATF-4 [K04374]
- ATF2 (108396432): cyclic AMP-dependent transcription factor ATF-2 isoform X1 [K04450]
- GNAO1 (108408793): guanine nucleotide-binding protein G(o) subunit alpha [K04534]
- GNB1 (108398173): guanine nucleotide-binding protein G(I)/G(S)/G(T) subunit beta-1 [K04536]
- GNB2 (108409379): guanine nucleotide-binding protein G(I)/G(S)/G(T) subunit beta-2 [K04537]
- GNB4 (108409661): guanine nucleotide-binding protein subunit beta-4 isoform X1 [K04538]
- GNB5 (108395258): guanine nucleotide-binding protein subunit beta-5 [K04539]
- GNG3 (108393633): guanine nucleotide-binding protein G(I)/G(S)/G(O) subunit gamma-3 [K04540]
- GNG4 (108394280): guanine nucleotide-binding protein G(I)/G(S)/G(O) subunit gamma-4 [K04541]
- GNG5 (108386580): guanine nucleotide-binding protein G(I)/G(S)/G(O) subunit gamma-5 [K04542]
- GNG7 (108393262): guanine nucleotide-binding protein G(I)/G(S)/G(O) subunit gamma-7 [K04543]
- GNG8 (108406129): guanine nucleotide-binding protein G(I)/G(S)/G(O) subunit gamma-8 [K04544]
- GNG10 (118974145): guanine nucleotide-binding protein G(I)/G(S)/G(O) subunit gamma-10 [K04545]
- GNG11 (108398401): guanine nucleotide-binding protein G(I)/G(S)/G(O) subunit gamma-11 [K04546]
- GNG13 (108386122): guanine nucleotide-binding protein G(I)/G(S)/G(O) subunit gamma-13 isoform X5 [K04547]
- GNGT1 (108398403): guanine nucleotide-binding protein G(T) subunit gamma-T1 [K04548]
- GNGT2 (108391050): guanine nucleotide-binding protein G(I)/G(S)/G(O) subunit gamma-T2 isoform X2 [K04549]
- GNAI1 (108388509): guanine nucleotide-binding protein G(i) subunit alpha-1 isoform X1 [K04630]
- GNAI3 (108400984): guanine nucleotide-binding protein G(i) subunit alpha-3 [K04630]
- GNAI2 (108402874): guanine nucleotide-binding protein G(i) subunit alpha-2 [K04630]
- 108406177: guanine nucleotide-binding protein G(s) subunit alpha isoform X1 [K04632]
- 108406179: neuroendocrine secretory protein 55-like [K04632]
- 118970338: guanine nucleotide-binding protein G(s) subunit alpha isoforms XLas-like [K04632]
- SLC6A3 (108400617): LOW QUALITY PROTEIN: sodium-dependent dopamine transporter [K05036]
- GRIN1 (108388298): glutamate receptor ionotropic, NMDA 1 isoform X1 [K05208]
- GRIN2A (108405840): glutamate receptor ionotropic, NMDA 2A [K05209]
- GRIN2B (108406616): glutamate receptor ionotropic, NMDA 2B [K05210]
- GRIN2C (108385884): glutamate receptor ionotropic, NMDA 2C isoform X1 [K05211]
- GRIN2D (108386781): glutamate receptor ionotropic, NMDA 2D [K05212]
- GRIN3A (108386667): glutamate receptor ionotropic, NMDA 3A [K05213]
- GRIN3B (108395535): glutamate receptor ionotropic, NMDA 3B [K05214]
- NPY (108396195): pro-neuropeptide Y [K05232]
- 108400716: corticoliberin [K05256]
- CRH (118968302): corticoliberin [K05256]
- CAMK4 (108390709): calcium/calmodulin-dependent protein kinase type IV isoform X1 [K05869; EC 2.7.11.17]
- CREB1 (108396160): cyclic AMP-responsive element-binding protein 1 isoform X1 [K05870]
- HDAC1 (108404446): histone deacetylase 1 isoform X1 [K06067; EC 3.5.1.98]
- HDAC2 (108407680): histone deacetylase 2 [K06067; EC 3.5.1.98]
- PPP1CA (108393155): serine/threonine-protein phosphatase PP1-alpha catalytic subunit [K06269; EC 3.1.3.16]
- PPP1CC (108400557): serine/threonine-protein phosphatase PP1-gamma catalytic subunit isoform X1 [K06269; EC 3.1.3.16]
- PPP1CB (108407321): serine/threonine-protein phosphatase PP1-beta catalytic subunit [K06269; EC 3.1.3.16]
- SHC1 (108407280): SHC-transforming protein 1 isoform X1 [K06279]
- 118972101: SHC-transforming protein 1 [K06279]
- CAMKK2 (108384598): calcium/calmodulin-dependent protein kinase kinase 2 isoform X1 [K07359; EC 2.7.11.17]
- GNB3 (108403551): guanine nucleotide-binding protein G(I)/G(S)/G(T) subunit beta-3 isoform X1 [K07825]
- GNG2 (108386548): guanine nucleotide-binding protein G(I)/G(S)/G(O) subunit gamma-2 [K07826]
- KRAS (108395842): GTPase KRas isoform X1 [K07827]
- NRAS (108398047): GTPase NRas [K07828]
- ADCY5 (108396721): adenylate cyclase type 5 isoform X4 [K08045; EC 4.6.1.1]
- SLC18A2 (108383434): synaptic vesicular amine transporter [K08155]
- SLC18A1 (108384238): chromaffin granule amine transporter [K08155]
- ARAF (108398550): serine/threonine-protein kinase A-Raf isoform X2 [K08845; EC 2.7.11.1]
- FOSB (108386879): protein FosB isoform X1 [K09029]
- CREB5 (108405132): cyclic AMP-responsive element-binding protein 5 isoform X3 [K09047]
- CREB3L3 (108385045): cyclic AMP-responsive element-binding protein 3-like protein 3 isoform X1 [K09048]
- CREB3L2 (108401935): cyclic AMP-responsive element-binding protein 3-like protein 2 [K09048]
- CREB3L1 (108406808): cyclic AMP-responsive element-binding protein 3-like protein 1 isoform X2 [K09048]
- CREB3 (108407563): cyclic AMP-responsive element-binding protein 3 [K09048]
- CREB3L4 (108408210): cyclic AMP-responsive element-binding protein 3-like protein 4 [K09048]
- ATF6B (108393793): cyclic AMP-dependent transcription factor ATF-6 beta isoform X1 [K09049]
- H2AC1 (108383714): histone H2A-IV-like [K11251]
- H2AC21 (108384132): histone H2A type 2-B [K11251]
- H2AJ (108386671): histone H2A.J [K11251]
- 108387413: histone H2A-Bbd type 2/3-like [K11251]
- MACROH2A2 (108387865): core histone macro-H2A.2 [K11251]
- 108387974: histone H2A type 2-A [K11251]
- 108389144: histone H2A type 1-H [K11251]
- 108389356: histone H2A type 1-B [K11251]
- H2AX (108390907): histone H2AX [K11251]
- H2AZ1 (108391690): histone H2A.Z [K11251]
- H2AC25 (108392816): histone H2A type 3 [K11251]
- 108399806: histone H2A-Bbd type 2/3-like [K11251]
- 108400173: histone H2A type 1-H-like [K11251]
- 108400176: histone H2A type 1-E [K11251]
- 108400177: histone H2A type 1-C [K11251]
- 108400180: histone H2A type 1-E-like [K11251]
- 108400702: histone H2A type 1-H-like [K11251]
- 108404364: histone H2A.V [K11251]
- MACROH2A1 (108407746): core histone macro-H2A.1 isoform X1 [K11251]
- 118973175: histone H2A type 1-like [K11251]
- 108383716: histone H2B type 1-A [K11252]
- H2BC21 (108384134): histone H2B type 2-E [K11252]
- 108387973: histone H2B type 2-E-like [K11252]
- H2BK1 (108391851): histone H2B type 2-E1 [K11252]
- 108396296: histone H2B type 2-E-like [K11252]
- 108396300: histone H2B type 1-M-like [K11252]
- 108396925: histone H2B type 1-C/E/F/G/I-like [K11252]
- 108400169: histone H2B type 1-M-like [K11252]
- 108400171: histone H2B-like [K11252]
- 108400178: histone H2B type 1-K [K11252]
- 108400179: histone H2B type 1-C/E/F/G/I [K11252]
- 108400184: histone H2B type 1-B-like [K11252]
- 108400187: histone H2B type 1-M [K11252]
- 108400704: histone H2B type 1-J [K11252]
- 108409966: histone H2B type 2-F isoform X1 [K11252]
- 118969036: histone H2B type 1-B isoform X1 [K11252]
- 118969037: histone H2B type 3-B [K11252]
- 118973179: histone H2B type 1-M-like [K11252]
- H3-4 (108392814): histone H3.1 [K11253]
- 108396298: uncharacterized protein LOC108396298 [K11253]
- 108396927: uncharacterized protein LOC108396927 [K11253]
- H3C3 (108400183): histone H3.1 [K11253]
- H3-3A (108402592): histone H3.3A [K11253]
- H3C1 (108405586): histone H3.1 [K11253]
- H3-3B (108406219): histone H3.3A [K11253]
- 118968406: histone H3.1 [K11253]
- 108386282: histone H4 [K11254]
- 108387975: histone H4 [K11254]
- 108400167: histone H4 [K11254]
- 108400175: histone H4 [K11254]
- 108400700: histone H4-like [K11254]
- 108405585: histone H4 [K11254]
- 118968404: histone H4 [K11254]
- HAT1 (108406759): histone acetyltransferase type B catalytic subunit isoform X1 [K11303; EC 2.3.1.48]
- HDAC3 (108405534): histone deacetylase 3 [K11404; EC 3.5.1.98]
- HDAC8 (108398611): histone deacetylase 8 isoform X1 [K11405; EC 3.5.1.98]
- HDAC4 (108398708): histone deacetylase 4 [K11406; EC 3.5.1.98]
- HDAC5 (108410010): histone deacetylase 5 isoform X2 [K11406; EC 3.5.1.98]
- HDAC6 (108404036): histone deacetylase 6 isoform X1 [K11407; EC 3.5.1.98]
- HDAC7 (108392457): histone deacetylase 7 isoform X7 [K11408; EC 3.5.1.98]
- HDAC9 (108393743): histone deacetylase 9 [K11409; EC 3.5.1.98]
- HDAC11 (108392955): histone deacetylase 11 isoform X2 [K11418; EC 3.5.1.98]
- SLC29A3 (108392616): solute carrier family 29 (equilibrative nucleoside transporter), member 1/2/3 [K15014]
- SLC29A2 (108394836): solute carrier family 29 (equilibrative nucleoside transporter), member 1/2/3 [K15014]
- SLC29A1 (108407142): solute carrier family 29 (equilibrative nucleoside transporter), member 1/2/3 [K15014]
- PPP1R1B (108390007): protein phosphatase 1 regulatory subunit 1B isoform X1 [K15494]
- PDYN (108410048): proenkephalin-B [K15840]
- PKIA (108398927): cAMP-dependent protein kinase inhibitor alpha [K15985]
- SHC2 (108391745): SHC-transforming protein 2 isoform X2 [K17447]
- SHC3 (108394387): SHC-transforming protein 3 isoform X1 [K17448]
- SHC4 (108402352): SHC-transforming protein 4 [K17449]
- HDAC10 (108395595): polyamine deacetylase HDAC10 isoform X1 [K18671; EC 3.5.1.98]

The pathway described above: Alcoholism - Manis javanica (Malayan pangolin)
KEGG pathway mjv05034
Class: Human Diseases > Substance dependence

Alcoholism, also called dependence on alcohol (ethanol), is a chronic relapsing disorder that is progressive and has serious detrimental health outcomes. As one of the primary mediators of the rewarding effects of alcohol, dopaminergic ventral tegmental area (VTA) projections to the nucleus accumbens (NAc) have been identified. Acute exposure to alcohol stimulates dopamine release into the NAc, which activates D1 receptors, stimulating PKA signaling and subsequent CREB-mediated gene expression, whereas chronic alcohol exposure leads to an adaptive downregulation of this pathway, in particular of CREB function. The decreased CREB function in the NAc may promote the intake of drugs of abuse to achieve an increase in reward and thus may be involved in the regulation of positive affective states of addiction. PKA signaling also affects NMDA receptor activity and may play an important role in neuroadaptation in response to chronic alcohol exposure.
